L-tryptophan degradation via kynurenine pathway in Micromonospora echinospora

Class: Amino-acid degradation. Proteins placed by automatic annotation (unreviewed entries).

Sub-pathway: L-kynurenine from L-tryptophan
Step 1 of 2: tryptophan 2,3-dioxygenase (EC 1.13.11.11). Genes: kynA (GA0070618_3375, A0A1C4XV65), kynA (GA0070618_6274, A0A1C5A4D8)
  L-tryptophan + O2 = N-formyl-L-kynurenine [RHEA:24536]
